Purine synthesis in Lactobacillus gasseri ERR1204024
Subsystem of AGORA2 Lactobacillus gasseri ERR1204024, a genome-scale metabolic model of Lactobacillus gasseri ERR1204024, version 2.01. It holds 8 reactions and 1 gene.
Reactions are grouped by the subsystem they have in other AGORA2 strains.

1. adenylsuccinate lyase, EC 4.3.2.2
   N6-(1,2-Dicarboxyethyl)-AMP <=> AMP + Fumarate  (cytoplasm)
   Genes: ERR1204024.contigs.RAST.CDS.1962

2. adenylosuccinate lyase, EC 4.3.2.2
   (S)-2-[5-Amino-1-(5-phospho-D-ribosyl)imidazole-4-carboxamido]succinate <=> 5-Amino-1-(5-Phospho-D-ribosyl)imidazole-4-carboxamide + Fumarate  (cytoplasm)
   Genes: ERR1204024.contigs.RAST.CDS.1962

3. Glutamine Phosphoribosyldiphosphate Amidotransferase, EC 2.4.2.14
   L-glutamine + H2O + 5-Phospho-alpha-D-ribose 1-diphosphate => L-glutamate + Diphosphate + 5-Phospho-beta-D-ribosylamine  (cytoplasm)

4. phosphoribosylglycinamide synthetase, EC 6.3.4.13
   ATP + Glycine + 5-Phospho-beta-D-ribosylamine => ADP + N1-(5-Phospho-D-ribosyl)glycinamide + H+ + phosphate  (cytoplasm)

5. phosphoribosylglycinamide formyltransferase, irreversible, EC 2.1.2.2
   10-Formyltetrahydrofolate + N1-(5-Phospho-D-ribosyl)glycinamide => N2-Formyl-N1-(5-phospho-D-ribosyl)glycinamide + H+ + 5,6,7,8-Tetrahydrofolate  (cytoplasm)

6. Phosphoribosylformylglycinamidine Synthase, EC 6.3.5.3
   ATP + N2-Formyl-N1-(5-phospho-D-ribosyl)glycinamide + L-glutamine + H2O => ADP + 2-(Formamido)-N1-(5-phospho-D-ribosyl)acetamidine + L-glutamate + H+ + phosphate  (cytoplasm)

7. phosphoribosylaminoimidazole synthase, EC 6.3.3.1
   ATP + 2-(Formamido)-N1-(5-phospho-D-ribosyl)acetamidine => ADP + 5-amino-1-(5-phospho-D-ribosyl)imidazole + 2 H+ + phosphate  (cytoplasm)

8. GAR transformylase-T, EC 2.1.2.-
   ATP + Formate + N1-(5-Phospho-D-ribosyl)glycinamide => ADP + N2-Formyl-N1-(5-phospho-D-ribosyl)glycinamide + H+ + phosphate  (cytoplasm)